EMBL GEMs Paenibacillus massiliensis 2301065 DSM 16942: Membrane Metabolism
Organism: Paenibacillus massiliensis 2301065 DSM 16942
9 reactions and 4 genes.
The model file names no subsystems; reactions are grouped by the subsystem or pathway that their identifiers have in BiGG, VMH, KEGG or MetaCyc, so a group may be only a fragment of its pathway.

- 3 H+ + (S)-Methylmalonyl-CoA + 2 NADPH + Arachidic acid => CO2 + CoA + H2O + 2 NADP+ + Methyl behenic acid in the cytosol. FASm220, encoded by WP_081625349.1.
- 3 H+ + (S)-Methylmalonyl-CoA + 2 NADPH + Methyl behenic acid => CO2 + CoA + H2O + 2 NADP+ + Dimethyl lignoceric acid in the cytosol. FASm240, encoded by WP_081625349.1.
- 3 H+ + (S)-Methylmalonyl-CoA + 2 NADPH + Dimethyl lignoceric acid => CO2 + CoA + H2O + 2 NADP+ + Tri-methyl hexacosanoate in the cytosol. FASm260, encoded by WP_081625349.1.
- 3 H+ + (S)-Methylmalonyl-CoA + 2 NADPH + Tri-methyl hexacosanoate => CO2 + CoA + H2O + 2 NADP+ + Tetra-methyl octacosanoate in the cytosol. FASm280, encoded by WP_081625349.1.
- 2 H+ + 2 Tetra-methyl octacosanoate + Phthiocerol A => 2 H2O + Phthiocerol dimycocerosate A (Mtb) in the cytosol. PDIMAS, no gene assigned.
- 14 H+ + 2 Malonyl-CoA + 2 (S)-Methylmalonyl-CoA + 10 NADPH + Eicosanoyl-ACP (n-C20:0) => 2 CO2 + 4 CoA + 5 H2O + 10 NADP+ + Phthiocerol precursor bound ACP in the cytosol. PREPTHS, encoded by WP_018884643.1 and WP_018884645.1 and WP_018887702.1.
- H2O + Phthiocerol precursor bound ACP => Acyl carrier protein + H+ + Phthiocerol precursor in the cytosol. PREPHACPH, no gene assigned.
- H+ + Phthiocerol precursor => CO2 + Phthiodolone in the cytosol. PHTHDLS, no gene assigned.
- S-Adenosyl-L-methionine + NADPH + Phthiodolone => S-Adenosyl-L-homocysteine + NADP+ + Phthiocerol A in the cytosol. PHTHS, no gene assigned.

Genes: WP_081625349.1, WP_018884643.1, WP_018884645.1, WP_018887702.1